Organism: Oxalicibacterium flavum. Proteins placed by automatic annotation (unreviewed entries).

Sub-pathway: N(2)-acetyl-L-ornithine from L-glutamate
Step 1 of 4: amino-acid N-acetyltransferase (EC 2.3.1.1). Genes: argA (GCM10007205_27440, A0A8J2UPI0)
  L-glutamate + acetyl-CoA = N-acetyl-L-glutamate + CoA + H(+) [RHEA:24292]
Step 1 of 4: amino-acid N-acetyltransferase (EC 2.3.1.1); glutamate N-acetyltransferase (EC 2.3.1.35). Genes: argJ (GCM10007205_16290, A0A8J2XV32)
  L-glutamate + acetyl-CoA = N-acetyl-L-glutamate + CoA + H(+) [RHEA:24292]
  N(2)-acetyl-L-ornithine + L-glutamate = N-acetyl-L-glutamate + L-ornithine [RHEA:15349]
Step 2 of 4: acetylglutamate kinase (EC 2.7.2.8). Genes: argB (GCM10007205_14460, A0A8J2UQ94)
  N-acetyl-L-glutamate + ATP = N-acetyl-L-glutamyl 5-phosphate + ADP [RHEA:14629]
Step 3 of 4: N-acetyl-gamma-glutamyl-phosphate reductase (EC 1.2.1.38). Genes: argC (GCM10007205_24810, A0A8J2UQJ5)
  N-acetyl-L-glutamate 5-semialdehyde + phosphate + NADP(+) = N-acetyl-L-glutamyl 5-phosphate + NADPH + H(+) [RHEA:21588]
Step 4 of 4: acetylornithine transaminase (EC 2.6.1.11). Genes: argD (GCM10007205_18240, A0A8J2XV60)
  N(2)-acetyl-L-ornithine + 2-oxoglutarate = N-acetyl-L-glutamate 5-semialdehyde + L-glutamate [RHEA:18049]

Sub-pathway: carbamoyl phosphate from bicarbonate
Step 1 of 1: carbamoyl-phosphate synthase (glutamine-hydrolyzing) (EC 6.3.5.5). Genes: carA (GCM10007205_12770, A0A8J2UK39)
  hydrogencarbonate + L-glutamine + 2 ATP + H2O = carbamoyl phosphate + L-glutamate + 2 ADP + phosphate + 2 H(+) [RHEA:18633]
  L-glutamine + H2O = L-glutamate + NH4(+) [RHEA:15889]
Step 1 of 1: carbamoyl-phosphate synthase (glutamine-hydrolyzing) (EC 6.3.5.5); carbamoyl-phosphate synthase (ammonia) (EC 6.3.4.16). Genes: carB (GCM10007205_12760, A0A8J2XXS0)
  hydrogencarbonate + L-glutamine + 2 ATP + H2O = carbamoyl phosphate + L-glutamate + 2 ADP + phosphate + 2 H(+) [RHEA:18633]
  hydrogencarbonate + NH4(+) + 2 ATP = carbamoyl phosphate + 2 ADP + phosphate + 2 H(+) [RHEA:18029]

Sub-pathway: L-arginine from L-ornithine and carbamoyl phosphate
Step 1 of 3: ornithine carbamoyltransferase (EC 2.1.3.3). Genes: argF (GCM10007205_01600, A0A8J2UKT9)
  carbamoyl phosphate + L-ornithine = L-citrulline + phosphate + H(+) [RHEA:19513]
Step 2 of 3: argininosuccinate synthase (EC 6.3.4.5). Genes: argG (GCM10007205_01610, A0A8J2UJT6)
  L-citrulline + L-aspartate + ATP = 2-(N(omega)-L-arginino)succinate + AMP + diphosphate + H(+) [RHEA:10932]
Step 3 of 3: argininosuccinate lyase (EC 4.3.2.1). Genes: argH (GCM10007205_00090, A0A8J2XUK2)
  2-(N(omega)-L-arginino)succinate = fumarate + L-arginine [RHEA:24020]

Pathway: L-arginine biosynthesis (amino-acid biosynthesis) in Oxalicibacterium flavum.
